Pyridoxal phosphate biosynthesis in Ignavibacteriales bacterium

Genome GCA_015709675.1 (Other_Bacteria); 5 of 8 orthologous groups present.

- PdxB, 4-phosphoerythronate dehydrogenase (COG1052; EC 1.1.1.290): HRU80_04395 (QOJ28154.1, 336 aa)
  4-phospho-D-erythronate + NAD(+) = (R)-3-hydroxy-2-oxo-4-phosphooxybutanoate + NADH + H(+)
- dxs, Deoxyxylulose-5-phosphate synthase (COG1154; EC 2.2.1.7): HRU80_12205 (QOJ29593.1, 635 aa)
  D-glyceraldehyde 3-phosphate + pyruvate + H(+) = 1-deoxy-D-xylulose 5-phosphate + CO2
- pdxA, 4-hydroxy-L-threonine phosphate dehydrogenase PdxA (COG1995; EC 1.1.1.262): HRU80_10530 (QOJ29293.1, 323 aa)
  4-(phosphooxy)-L-threonine + NAD(+) = 3-amino-2-oxopropyl phosphate + CO2 + NADH
- pdxJ, Pyridoxine 5'-phosphate synthase PdxJ (COG0854; EC 2.6.99.2): HRU80_09660 (QOJ29136.1, 239 aa)
  3-amino-2-oxopropyl phosphate + 1-deoxy-D-xylulose 5-phosphate = pyridoxine 5'-phosphate + phosphate + 2 H2O + H(+)
- pdxH, Pyridoxine/pyridoxamine 5'-phosphate oxidase (COG0259; EC 1.4.3.5): HRU80_11160 (QOJ30526.1, 214 aa)
  (1) pyridoxamine 5'-phosphate + O2 + H2O = pyridoxal 5'-phosphate + H2O2 + NH4(+). (2) pyridoxine 5'-phosphate + O2 = pyridoxal 5'-phosphate + H2O2
Not found in this genome: pdxK (COG2240), SNZ1 (COG0214), SNZ2 (COG0311)
